# Pentose phosphate pathway - Mucilaginibacter rubeus
KEGG pathway mrub00030
Organism: Mucilaginibacter rubeus (Prokaryotes > Bacteria > Bacteroidota > Mucilaginibacter)
Derived from the reference map by orthology, which does not show that the pathway is active here.
Class: Metabolism > Carbohydrate metabolism

The pentose phosphate pathway is a process of glucose turnover that produces NADPH as reducing equivalents and pentoses as essential parts of nucleotides. There are two different phases in the pathway. One is irreversible oxidative phase in which glucose-6P is converted to ribulose-5P by oxidative decarboxylation, and NADPH is generated. The other is reversible non-oxidative phase in which phosphorylated sugars are interconverted to generate xylulose-5P, ribulose-5P, and ribose-5P. Phosphoribosyl pyrophosphate (PRPP) formed from ribose-5P is an activated compound used in the biosynthesis of histidine and purine/pyrimidine nucleotides. This pathway map also shows the Entner-Doudoroff pathway where 6-P-gluconate is dehydrated and then cleaved into pyruvate and glyceraldehyde-3P.

## Pentose phosphate pathway (Pentose phosphate cycle) (module M00004, complete in this genome)
(1) beta-D-Glucose 6-phosphate => D-Glucono-1,5-lactone 6-phosphate. beta-D-Glucose 6-phosphate + NADP+ <=> D-Glucono-1,5-lactone 6-phosphate + NADPH + H+ (R02736, EC 1.1.1.363, 1.1.1.49). Catalysed by glucose-6-phosphate 1-dehydrogenase: zwf (DEO27_027140). Alternatively: beta-D-Glucose 6-phosphate + NAD+ <=> D-Glucono-1,5-lactone 6-phosphate + NADH + H+ (R10907, EC 1.1.1.363). Catalysed by glucose-6-phosphate 1-dehydrogenase: zwf.
(2) D-Glucono-1,5-lactone 6-phosphate => 6-Phospho-D-gluconate. D-Glucono-1,5-lactone 6-phosphate + H2O <=> 6-Phospho-D-gluconate (R02035, EC 3.1.1.31). Catalysed by 6-phosphogluconolactonase: pgl (DEO27_027145); 6-phosphogluconolactonase: DEO27_029015.
(3) 6-Phospho-D-gluconate => D-Ribulose 5-phosphate. 6-Phospho-D-gluconate + NADP+ <=> D-Ribulose 5-phosphate + CO2 + NADPH + H+ (R01528, EC 1.1.1.44). Catalysed by 6-phosphogluconate dehydrogenase: gndA (DEO27_027135). Alternatively: 6-Phospho-D-gluconate + NAD+ <=> D-Ribulose 5-phosphate + CO2 + NADH + H+ (R10221, EC 1.1.1.343). Catalysed by 6-phosphogluconate dehydrogenase: gndA.
(4) D-Ribulose 5-phosphate <=> D-Xylulose 5-phosphate (R01529, EC 5.1.3.1). Catalysed by ribulose-phosphate 3-epimerase: DEO27_012670.
(5) From the product of step 3: D-Ribulose 5-phosphate <=> D-Ribose 5-phosphate. D-Ribose 5-phosphate <=> D-Ribulose 5-phosphate (R01056, EC 5.3.1.6). Catalysed by ribose 5-phosphate isomerase A: rpiA (DEO27_012435), rpiA (DEO27_027120); ribose 5-phosphate isomerase B: rpiB (DEO27_026625).
(6) D-Ribose 5-phosphate + D-Xylulose 5-phosphate <=> Sedoheptulose 7-phosphate + D-Glyceraldehyde 3-phosphate. Sedoheptulose 7-phosphate + D-Glyceraldehyde 3-phosphate <=> D-Ribose 5-phosphate + D-Xylulose 5-phosphate (R01641, EC 2.2.1.1). Catalysed by transketolase: DEO27_006390, DEO27_006395, DEO27_018545, DEO27_018550, tkt (DEO27_027115).
(7) Sedoheptulose 7-phosphate + D-Glyceraldehyde 3-phosphate <=> D-Erythrose 4-phosphate + D-Fructose 6-phosphate (R08575, EC 2.2.1.2). Catalysed by transaldolase: tal (DEO27_021255), tal (DEO27_027125).
(8) D-Erythrose 4-phosphate + D-Xylulose 5-phosphate <=> D-Fructose 6-phosphate + D-Glyceraldehyde 3-phosphate. D-Fructose 6-phosphate + D-Glyceraldehyde 3-phosphate <=> D-Erythrose 4-phosphate + D-Xylulose 5-phosphate (R01067, EC 2.2.1.1). Catalysed by transketolase: DEO27_006390, DEO27_006395, DEO27_018545, DEO27_018550, tkt.
(9) D-Fructose 6-phosphate <=> alpha-D-Glucose 6-phosphate. alpha-D-Glucose 6-phosphate <=> D-Fructose 6-phosphate (R13199, EC 5.3.1.9). Catalysed by glucose-6-phosphate isomerase: DEO27_029450.
(10) alpha-D-Glucose 6-phosphate <=> beta-D-Glucose 6-phosphate (R02739, EC 5.3.1.9). Catalysed by glucose-6-phosphate isomerase: DEO27_029450.

## Formaldehyde assimilation, ribulose monophosphate pathway (module M00345, complete in this genome)
(1) D-Ribulose 5-phosphate + Formaldehyde <=> D-arabino-Hex-3-ulose 6-phosphate (R05338, EC 4.1.2.43). Catalysed by 3-hexulose-6-phosphate synthase: DEO27_000305.
(2) D-arabino-Hex-3-ulose 6-phosphate <=> D-Fructose 6-phosphate (R05339, EC 5.3.1.27). Catalysed by 6-phospho-3-hexuloisomerase: hxlB (DEO27_000310).
(3) D-Fructose 6-phosphate => D-Fructose 1,6-bisphosphate. ATP + D-Fructose 6-phosphate <=> ADP + D-Fructose 1,6-bisphosphate (R00756, EC 2.7.1.11). Catalysed by 6-phosphofructokinase 1: pfkA (DEO27_017615), pfkA (DEO27_027290).
(4) D-Fructose 1,6-bisphosphate <=> D-Glyceraldehyde 3-phosphate. D-Fructose 1,6-bisphosphate <=> Glycerone phosphate + D-Glyceraldehyde 3-phosphate (R01068, EC 4.1.2.13). Catalysed by fructose-bisphosphate aldolase, class I: DEO27_006255; fructose-bisphosphate aldolase, class II: fbaA (DEO27_007130).

## Further reactions
* 2-Dehydro-3-deoxy-6-phospho-D-gluconate <=> D-Glyceraldehyde 3-phosphate + Pyruvate (R05605, EC 4.1.2.14). Catalysed by 2-dehydro-3-deoxyphosphogluconate aldolase / (4S)-4-hydroxy-2-oxoglutarate aldolase: DEO27_010175.
* D-Ribose 5-phosphate <=> 5-Phospho-alpha-D-ribose 1-diphosphate. ATP + D-Ribose 5-phosphate <=> AMP + 5-Phospho-alpha-D-ribose 1-diphosphate (R01049, EC 2.7.6.1). Catalysed by ribose-phosphate pyrophosphokinase: DEO27_004600, DEO27_019710.
* 2-Dehydro-3-deoxy-D-gluconate => 2-Dehydro-3-deoxy-6-phospho-D-gluconate. ATP + 2-Dehydro-3-deoxy-D-gluconate <=> ADP + 2-Dehydro-3-deoxy-6-phospho-D-gluconate (R01541, EC 2.7.1.45). Catalysed by 2-dehydro-3-deoxygluconokinase: DEO27_010180.
* D-Glyceraldehyde 3-phosphate => 3-Phospho-D-glycerate. D-Glyceraldehyde 3-phosphate + NADP+ + H2O <=> 3-Phospho-D-glycerate + NADPH + H+ (R01058, EC 1.2.1.9). Catalysed by glyceraldehyde-3-phosphate dehydrogenase (NADP+): DEO27_023745.
* D-Fructose 1,6-bisphosphate => D-Fructose 6-phosphate. D-Fructose 1,6-bisphosphate + H2O <=> D-Fructose 6-phosphate + Orthophosphate (R00762, EC 3.1.3.11). Catalysed by fructose-1,6-bisphosphatase I: DEO27_002325, DEO27_012355.
* alpha-D-Glucose 6-phosphate <=> beta-D-Fructose 6-phosphate (R02740, EC 5.3.1.9). Catalysed by glucose-6-phosphate isomerase: DEO27_029450.
* D-Gluconic acid => 6-Phospho-D-gluconate. ATP + D-Gluconic acid <=> ADP + 6-Phospho-D-gluconate (R01737, EC 2.7.1.12). Catalysed by gluconokinase: DEO27_016245.
* D-Glucono-1,5-lactone => D-Gluconic acid. D-Glucono-1,5-lactone + H2O <=> D-Gluconic acid (R01519, EC 3.1.1.17). Catalysed by gluconolactonase: DEO27_012540.
* alpha-D-Ribose 1-phosphate <=> D-Ribose 5-phosphate (R01057, EC 5.4.2.2). Catalysed by phosphoglucomutase: DEO27_010550.
* beta-D-Glucose <=> D-Glucono-1,5-lactone. beta-D-Glucose + NAD+ <=> D-Glucono-1,5-lactone + NADH + H+ (R01520, EC 1.1.1.47). Catalysed by glucose 1-dehydrogenase: DEO27_010025.
* beta-D-Glucose <=> D-Glucono-1,5-lactone. beta-D-Glucose + NADP+ <=> D-Glucono-1,5-lactone + NADPH + H+ (R01521, EC 1.1.1.47). Catalysed by glucose 1-dehydrogenase: DEO27_010025.
* D-Glucose => D-Glucono-1,5-lactone. D-Glucose + Ubiquinone <=> D-Glucono-1,5-lactone + Ubiquinol (R06620, EC 1.1.5.2). Catalysed by quinoprotein glucose dehydrogenase: DEO27_006010.
* D-Ribose 1,5-bisphosphate => 5-Phospho-alpha-D-ribose 1-diphosphate. D-Ribose 1,5-bisphosphate + ATP <=> 5-Phospho-alpha-D-ribose 1-diphosphate + ADP (R06836, EC 2.7.4.23). Catalysed by ribose 1,5-bisphosphokinase: phnN (DEO27_002705).

## Modules complete in this genome
* Formaldehyde assimilation, ribulose monophosphate pathway (M00345)
* Pentose phosphate pathway (Pentose phosphate cycle) (M00004)
* PRPP biosynthesis, ribose-5P => PRPP (M00005)
* Pentose phosphate pathway, oxidative phase, glucose-6P => ribulose-5P (M00006)
* Pentose phosphate pathway, non-oxidative phase, fructose-6P => ribose-5P (M00007)
* Galacturonate degradation, bacteria, galacturonate => pyruvate + glyceraldehyde-3P (M00631)
* Pentose phosphate pathway, archaea, fructose-6P => ribose-5P (M00580)
